MapMan bin: Secondary metabolism > terpenoids > carotenoid biosynthesis > carotenes
Species: Phyllostachys edulis
Database: MapMan bin assignment (PLAZA 5.0)
Identifier: 9.1.6.1
Parent bin: Secondary metabolism > terpenoids > carotenoid biosynthesis
Child terms with annotated genes: Secondary metabolism > terpenoids > carotenoid biosynthesis > carotenes > phytoene synthase (PSY) (6); Secondary metabolism > terpenoids > carotenoid biosynthesis > carotenes > phytoene desaturase (PDS) (2); Secondary metabolism > terpenoids > carotenoid biosynthesis > carotenes > zeta-carotene isomerase (Z-ISO) (2); Secondary metabolism > terpenoids > carotenoid biosynthesis > carotenes > zeta-carotene desaturase (ZDS) (3); Secondary metabolism > terpenoids > carotenoid biosynthesis > carotenes > lycopene epsilon cyclase (LCY-e) (2); Secondary metabolism > terpenoids > carotenoid biosynthesis > carotenes > lycopene beta cyclase (LCY-b) (1); Secondary metabolism > terpenoids > carotenoid biosynthesis > carotenes > carotenoid isomerase (CrtISO) (1)

Secondary metabolism > terpenoids > carotenoid biosynthesis > carotenes > phytoene synthase (PSY) (6):
PH02Gene30313, PH02Gene19716, PH02Gene18044, PH02Gene42077, PH02Gene09283, PH02Gene29430

Secondary metabolism > terpenoids > carotenoid biosynthesis > carotenes > phytoene desaturase (PDS) (2):
PH02Gene10404, PH02Gene05482

Secondary metabolism > terpenoids > carotenoid biosynthesis > carotenes > zeta-carotene isomerase (Z-ISO) (2):
PH02Gene08431, PH02Gene45013

Secondary metabolism > terpenoids > carotenoid biosynthesis > carotenes > zeta-carotene desaturase (ZDS) (3):
- PH02Gene31041
- PH02Gene31042
- PH02Gene44220

Secondary metabolism > terpenoids > carotenoid biosynthesis > carotenes > lycopene epsilon cyclase (LCY-e) (2):
- PH02Gene28284
- PH02Gene46733

Secondary metabolism > terpenoids > carotenoid biosynthesis > carotenes > lycopene beta cyclase (LCY-b) (1):
PH02Gene04762

Secondary metabolism > terpenoids > carotenoid biosynthesis > carotenes > carotenoid isomerase (CrtISO) (1):
- PH02Gene11286
